Oxidative phosphorylation in Caenorhabditis nigoni

Class: Energy metabolism. Proteins placed by automatic annotation (unreviewed entries).

Other members. Genes: Cnig_chr_III.g11691 (B9Z55_011691, A0A2G5UL75), Cni-cco-2 (B9Z55_008641, A0A2G5UNM2), Cni-F26E4.6 (B9Z55_001378, A0A2G5VFH2), Cni-W09C5.8 (B9Z55_003856, A0A2G5VSG0)
